EMBL GEMs Methyloversatilis thermotolerans 3t: Murein Biosynthesis
Organism: Methyloversatilis thermotolerans 3t
12 reactions and 8 genes.
The model file names no subsystems; reactions are grouped by the subsystem or pathway that their identifiers have in BiGG, VMH, KEGG or MetaCyc, so a group may be only a fragment of its pathway.

1. Murein D,D-carboxypeptidase (murein5p3p) (periplasm) (MDDCP5pp), EC 3.4.16.4
   H2O + Two linked disacharide pentapeptide and tripeptide murein units (uncrosslinked, middle of chain) -> D-Alanine + Two linked disacharide tetrapeptide and tripeptide murein units (uncrosslinked, middle of chain)  (periplasm)
   Genes: WP_018412722.1 or WP_018413017.1

2. Murein L,D-carboxypeptidase (murein4p3p) (periplasm) (MLDCP2Bpp), EC 3.4.17.13
   H2O + Two linked disacharide tetrapeptide and tripeptide murein units (uncrosslinked, middle of chain) -> D-Alanine + Two linked disacharide tripeptide murein units (uncrosslinked, middle of chain)  (periplasm)

3. Murein polymerizing transglycosylase (MPTG)
   2 Undecaprenyl-diphospho-N-acetylmuramoyl-(N-acetylglucosamine)-L-ala-D-glu-meso-2,6-diaminopimeloyl-D-ala-D-ala [cytosol] -> 2 H+ [cytosol] + 2 Undecaprenyl diphosphate [cytosol] + Two linked disacharide pentapeptide murein units (uncrosslinked, middle of chain) [periplasm]
   Genes: WP_018412205.1 or WP_018412380.1 or WP_018412443.1 or (WP_018411318.1 and WP_018412205.1) or (WP_018411318.1 and WP_018412443.1)

4. Murein crosslinking transpeptidase 1A:(A2pm->D-ala) (periplasm) (MCTP1App)
   Two linked disacharide pentapeptide murein units (uncrosslinked, middle of chain) -> D-Alanine + Two disacharide linked murein units, pentapeptide crosslinked tetrapeptide (A2pm->D-ala) (middle of chain)  (periplasm)
   Genes: WP_018411691.1 or WP_018412205.1 or WP_018412493.1

5. Murein D,D-carboxypeptidase (murein5px4p) (periplasm) (MDDCP1pp), EC 3.4.16.4
   H2O + Two disacharide linked murein units, pentapeptide crosslinked tetrapeptide (A2pm->D-ala) (middle of chain) -> D-Alanine + Two disacharide linked murein units, tetrapeptide corsslinked tetrapeptide (A2pm->D-ala) (middle of chain)  (periplasm)
   Genes: WP_018412722.1 or WP_018413017.1

6. Murein crosslinking transpeptidase 1B:(A2pm->A2pm) (periplasm) (MCTP1Bpp)
   Two linked disacharide pentapeptide murein units (uncrosslinked, middle of chain) -> D-Alanyl-D-alanine + Two disacharide linked murein units, pentapeptide corsslinked tripeptide (A2pm->A2pm) (middle of chain)  (periplasm)
   Genes: WP_018412205.1

7. Murein D,D-carboxypeptidase (murein5p5p) (periplasm) (MDDCP3pp), EC 3.4.16.4
   H2O + Two linked disacharide pentapeptide murein units (uncrosslinked, middle of chain) -> D-Alanine + Two linked disacharide pentapeptide and tetrapeptide murein units (uncrosslinked, middle of chain)  (periplasm)
   Genes: WP_018412722.1 or WP_018413017.1

8. Murein D,D-carboxypeptidase (murein5p4p) (periplasm) (MDDCP4pp), EC 3.4.16.4
   H2O + Two linked disacharide pentapeptide and tetrapeptide murein units (uncrosslinked, middle of chain) -> D-Alanine + Two linked disacharide tetrapeptide murein units (uncrosslinked, middle of chain)  (periplasm)
   Genes: WP_018412722.1 or WP_018413017.1

9. Murein L,D-carboxypeptidase (murein4p4p) (periplasm) (MLDCP1Bpp), EC 3.4.17.13
   H2O + Two linked disacharide tetrapeptide murein units (uncrosslinked, middle of chain) -> D-Alanine + Two linked disacharide tetrapeptide and tripeptide murein units (uncrosslinked, middle of chain)  (periplasm)

10. Murein polymerizing transglycosylase 2 (three linked units) (MPTG2)
   Undecaprenyl-diphospho-N-acetylmuramoyl-(N-acetylglucosamine)-L-ala-D-glu-meso-2,6-diaminopimeloyl-D-ala-D-ala [cytosol] + Two linked disacharide pentapeptide murein units (uncrosslinked, middle of chain) [periplasm] -> H+ [cytosol] + Undecaprenyl diphosphate [cytosol] + Three linked disacharide pentapeptide murein units (uncrosslinked, middle of chain) [periplasm]
   Genes: WP_018412205.1 or WP_018412380.1 or WP_018412443.1 or (WP_018411318.1 and WP_018412205.1) or (WP_018411318.1 and WP_018412443.1)

11. Murein crosslinking transpeptidase 1A:(A2pm->D-ala) (periplasm) (MCTP2App)
   Three linked disacharide pentapeptide murein units (uncrosslinked, middle of chain) -> 2 D-Alanine + Three disacharide linked murein units (pentapeptide crosslinked tetrapeptide (A2pm->D-ala) tetrapeptide corsslinked tetrapeptide (A2pm->D-ala)) (middle of chain)  (periplasm)
   Genes: WP_018411691.1 or WP_018412205.1 or WP_018412493.1

12. Murein D,D-carboxypeptidase (murein5px4px4p) (periplasm) (MDDCP2pp), EC 3.4.16.4
   H2O + Three disacharide linked murein units (pentapeptide crosslinked tetrapeptide (A2pm->D-ala) tetrapeptide corsslinked tetrapeptide (A2pm->D-ala)) (middle of chain) -> D-Alanine + Three disacharide linked murein units (tetrapeptide crosslinked tetrapeptide (A2pm->D-ala) & tetrapeptide corsslinked tetrapeptide (A2pm->D-ala)) (middle of chain)  (periplasm)
   Genes: WP_018412722.1 or WP_018413017.1

Genes: WP_018411691.1, WP_018412205.1, WP_018412493.1, WP_018412722.1, WP_018413017.1, WP_018412380.1, WP_018412443.1, WP_018411318.1